Tryptophan metabolism - Crateriforma conspicua
KEGG pathway ccop00380
Organism: Crateriforma conspicua (Prokaryotes > Bacteria > Planctomycetota > Crateriforma)
The steps and any description are KEGG's general ones. This genome's genes are matched to them by orthology.
Class: Metabolism > Amino acid metabolism

## Reactions
3-Hydroxyanthranilate => Cinnavalininate. 2 3-Hydroxyanthranilate + 4 Oxygen <=> Cinnavalininate + 2 Superoxide + 2 Hydrogen peroxide + 2 H+ (R02670, EC 1.11.1.21, 1.11.1.6). Catalysed by catalase: cat (Mal65_18450); catalase-peroxidase: katG (Mal65_15260).
Indole-3-acetaldehyde => Indole-3-acetate. Indole-3-acetaldehyde + NAD+ + H2O <=> Indole-3-acetate + NADH + H+ (R02678, EC 1.2.1.3). Catalysed by aldehyde dehydrogenase (NAD+): puuC (Mal65_42090), feaB (Mal65_52180).
2-Oxoadipate => Glutaryl-CoA. 2-Oxoadipate + CoA + NAD+ <=> Glutaryl-CoA + CO2 + NADH + H+ (R01933, EC 1.2.1.-). Catalysed by dihydrolipoyl dehydrogenase: lpdA (Mal65_08730), lpd (Mal65_21530); 2-oxoglutarate dehydrogenase E2 component (dihydrolipoamide succinyltransferase): sucB (Mal65_20190).
5-Hydroxyindoleacetaldehyde => 5-Hydroxyindoleacetate. 5-Hydroxyindoleacetaldehyde + NAD+ + H2O <=> 5-Hydroxyindoleacetate + H+ + NADH (R04903, EC 1.2.1.3). Catalysed by aldehyde dehydrogenase (NAD+): puuC, feaB.

## Compounds on the reference map, across all species
Acetyl-CoA; L-Tryptophan; Anthranilate; 2-Oxoadipate; L-Kynurenine; Indolepyruvate; Acetoacetyl-CoA; Tryptamine; Indole; Glutaryl-CoA; 3-Hydroxyanthranilate; Indole-3-acetaldehyde; 5-Hydroxy-L-tryptophan; Serotonin; Crotonoyl-CoA; Indole-3-acetate; Indole-3-ethanol; N-Acetylserotonin; 7,8-Dihydroxykynurenate; (S)-3-Hydroxybutanoyl-CoA; 7,8-Dihydro-7,8-dihydroxykynurenate; 4-(2-Aminophenyl)-2,4-dioxobutanoate; Melatonin; 4-Hydroxy-2-quinolinecarboxylic acid; 2-Aminophenol; 2-Aminophenoxazin-3-one; N-Acetylisatin; 2-Aminomuconate; N-Acetylindoxyl; Xanthurenic acid; (Indol-3-yl)acetamide; L-Formylkynurenine; 2,3-Dihydroxyindole; Indole-3-acetaldehyde oxime; 3-Indoleacetonitrile; 3-Hydroxy-L-kynurenine; (Indol-3-yl)glycolaldehyde; gamma-Oxalocrotonate; 2-Formylaminobenzaldehyde; Quinolinate; 2-Aminomuconate semialdehyde; 2-Amino-3-carboxymuconate semialdehyde; 5-Hydroxyindoleacetaldehyde; 5-Hydroxyindoleacetate; 3-Hydroxykynurenamine; 4,8-Dihydroxyquinoline; 5-Hydroxykynurenamine; 4,6-Dihydroxyquinoline; Cinnavalininate; 5-(3'-Carboxy-3'-oxopropenyl)-4,6-dihydroxypicolinate; Formyl-N-acetyl-5-methoxykynurenamine; 6-Hydroxymelatonin; 3-Methylindolepyruvate; 4-(2-Amino-3-hydroxyphenyl)-2,4-dioxobutanoate; 5-Hydroxyindolepyruvate; Formyl-5-hydroxykynurenamine; 5-Hydroxy-N-formylkynurenine; 5-Hydroxykynurenine; 4-(2-Amino-5-hydroxyphenyl)-2,4-dioxobutanoate; Formylanthranilate; 5-(2'-Formylethyl)-4,6-dihydroxypicolinate; 5-(2'-Carboxyethyl)-4,6-dihydroxypicolinate; 5-(3'-Carboxy-3'-oxopropyl)-4,6-dihydroxypicolinate; Indoxyl; 5-Methoxytryptamine; 5-Methoxyindoleacetate; 6-Hydroxykynurenate; 8-Methoxykynurenate; 3-Methoxyanthranilate; 5-Hydroxyindoleacetylglycine; 3-Methyldioxyindole; 2-Formaminobenzoylacetate; Glucobrassicin; N-Methylserotonin; N-Methyltryptamine; Skatole; Picolinic acid; Indolylmethylthiohydroximate; Indolylmethyl-desulfoglucosinolate; S-(Indolylmethylthiohydroximoyl)-L-cysteine; N-Hydroxyl-tryptamine; (R)-(Indol-3-yl)lactate; 2-Oxoindole-3-acetate; Didemethylasterriquinone D

## Related pathways
Glycolysis / Gluconeogenesis; Benzoate degradation; Phenylalanine, tyrosine and tryptophan biosynthesis; Aminobenzoate degradation; Nicotinate and nicotinamide metabolism
